glycolipid desaturation

Organism: Solanum pennellii
Source: SpennelliiCyc enzyme list, placed on PMN pathways by enzyme name (computationally predicted pathway/genome database)

Identifier: PWY-782
Synonyms: fatty acid desaturation; polyunsaturated glycolipid biosynthesis
Pathway class: Glycolipid Biosynthesis
Linked pathways: 1-18:2-2-18:2-monogalactosyldiacylglycerol -> galactolipid biosynthesis I; 1-16:0-2-18:2-digalactosyldiacylglycerol -> galactolipid biosynthesis I; 1-18:1-2-16:0-digalactosyldiacylglycerol -> galactolipid biosynthesis I; 1-18:2-2-18:2-digalactosyldiacylglycerol -> galactolipid biosynthesis I; 1-18:1-2-16:0-monogalactosyldiacylglycerol -> galactolipid biosynthesis I
Evidence in the reference record: computational

Summary (from the reference record of this pathway):
Fatty acids constitute a major component of plant membranes in the form of glycerolipids, mainly phosphoglycerolipids and glycosylglycerolipids. The majority of them have C16 or C18 carbon chains and are attached to the sn-1 and sn-2 positions of the glycerol backbone. In Arabidopsis, the major fatty acids are C16:0, C16:1, C16:2, C16:3, C18:1, C18:2, and C18:3. Unsaturated fatty acids are significant to membrane functions such as photosynthesis and cold tolerance. C16:3 and C18:3 together make up more than 90% of the fatty acid content of monogalactosyldiacylglycerol (MGDG), a major glycosylglycerolipid of leaf chloroplast membranes. C18:1 is desaturated from C18:0 in the form of stearoyl-ACP (oleate biosynthesis I (plants)) and is subsequently incorporated into glycerolipids. The rest of the unsaturated fatty acids, C16:1, C16:2, C16:3, C18:2 and C18:3, on the other hand, are desaturated from C16:0 or C18:1 after C16:0 and C18:1 are incorporated into glycerolipids. These latter desaturation processes are catalyzed by membrane-bound fatty acid desaturases, and occur in chloroplasts and ER. Fatty acid desaturation is best studied in Arabidopsis using desaturase mutants. The depicted glycosylglyceride desaturation pathway illustrates the biosynthesis of 18:3-16:3-MGDG and 18:3-18:3-DGDG, the two most abundant glycosylglycerolipid found in chloroplast membranes. It is noteworthy that desaturation occurs on both sn-1 and sn-2 acyl chains, and that the order of the desaturation steps on one chain versus the other is not known. Here, all the possible steps are presented.

Steps:
1. 1-18:1-2-16:0-monogalactosyldiacylglycerol + dioxygen + 2 reduced ferredoxin [iron-sulfur] cluster + 2 H+ => 1-18:2-2-16:0-monogalactosyldiacylglycerol + 2 H2O + 2 oxidized ferredoxin [iron-sulfur] cluster (EC 1.14.19.23; RXN-8294)
   no enzyme is linked to this step in the database
2. 1-18:2-2-16:0-monogalactosyldiacylglycerol + dioxygen + 2 reduced ferredoxin [iron-sulfur] cluster + 2 H+ => 1-18:3-2-16:0-monogalactosyldiacylglycerol + 2 H2O + 2 oxidized ferredoxin [iron-sulfur] cluster (EC 1.14.19.35; RXN-8295)
   no enzyme is linked to this step in the database
3. 1-18:3-2-16:0-monogalactosyldiacylglycerol + dioxygen + 2 reduced ferredoxin [iron-sulfur] cluster + 2 H+ => 1-18:3-2-16:1-monogalactosyldiacylglycerol + 2 H2O + 2 oxidized ferredoxin [iron-sulfur] cluster (EC 1.14.19.42; RXN-8307)
   enzyme: 1-18:3-2-16:0-monogalactosyldiacylglycerol desaturase, encoded by Sopen03g035640
4. 1-18:2-2-16:0-monogalactosyldiacylglycerol + dioxygen + 2 reduced ferredoxin [iron-sulfur] cluster + 2 H+ => 1-18:2-2-16:1-monogalactosyldiacylglycerol + 2 H2O + 2 oxidized ferredoxin [iron-sulfur] cluster (EC 1.14.19.42; RXN-8304)
   enzyme: 1-18:2-2-16:0-monogalactosyldiacylglycerol desaturase, encoded by Sopen03g035640
   follows step 1
5. 1-18:1-2-16:0-monogalactosyldiacylglycerol + dioxygen + 2 reduced ferredoxin [iron-sulfur] cluster + 2 H+ => 1-18:1-2-16:1-monogalactosyldiacylglycerol + 2 H2O + 2 oxidized ferredoxin [iron-sulfur] cluster (EC 1.14.19.42; RXN-1728)
   enzyme: 1-18:1-2-16:0-monogalactosyldiacylglycerol desaturase, encoded by Sopen03g035640
6. 1-18:1-2-16:1-monogalactosyldiacylglycerol + dioxygen + 2 reduced ferredoxin [iron-sulfur] cluster + 2 H+ => 1-18:2-2-16:1-monogalactosyldiacylglycerol + 2 H2O + 2 oxidized ferredoxin [iron-sulfur] cluster (EC 1.14.19.23; RXN-8296)
   no enzyme is linked to this step in the database
7. 1-18:2-2-16:1-monogalactosyldiacylglycerol + dioxygen + 2 reduced ferredoxin [iron-sulfur] cluster + 2 H+ => 1-18:3-2-16:1-monogalactosyldiacylglycerol + 2 H2O + 2 oxidized ferredoxin [iron-sulfur] cluster (EC 1.14.19.35; RXN-8297)
   no enzyme is linked to this step in the database
   follows step 4
8. 1-18:3-2-16:1-monogalactosyldiacylglycerol + dioxygen + 2 reduced ferredoxin [iron-sulfur] cluster + 2 H+ => 1-18:3-2-16:2-monogalactosyldiacylglycerol + 2 H2O + 2 oxidized ferredoxin [iron-sulfur] cluster (EC 1.14.19.23; RXN-8308)
   no enzyme is linked to this step in the database
   follows step 3
9. 1-18:1-2-16:1-monogalactosyldiacylglycerol + dioxygen + 2 reduced ferredoxin [iron-sulfur] cluster + 2 H+ => 1-18:1-2-16:2-monogalactosyldiacylglycerol + 2 H2O + 2 oxidized ferredoxin [iron-sulfur] cluster (EC 1.14.19.23; RXN-8302)
   no enzyme is linked to this step in the database
   follows step 5
10. 1-18:1-2-16:2-monogalactosyldiacylglycerol + dioxygen + 2 reduced ferredoxin [iron-sulfur] cluster + 2 H+ => 1-18:2-2-16:2-monogalactosyldiacylglycerol + 2 H2O + 2 oxidized ferredoxin [iron-sulfur] cluster (EC 1.14.19.23; RXN-8298)
   no enzyme is linked to this step in the database
11. 1-18:2-2-16:2-monogalactosyldiacylglycerol + dioxygen + 2 reduced ferredoxin [iron-sulfur] cluster + 2 H+ => 1-18:3-2-16:2-monogalactosyldiacylglycerol + 2 H2O + 2 oxidized ferredoxin [iron-sulfur] cluster (EC 1.14.19.35; RXN-8299)
   no enzyme is linked to this step in the database
12. 1-18:3-2-16:2-monogalactosyldiacylglycerol + dioxygen + 2 reduced ferredoxin [iron-sulfur] cluster + 2 H+ => 1-18:3-2-16:3-monogalactosyldiacylglycerol + 2 H2O + 2 oxidized ferredoxin [iron-sulfur] cluster (EC 1.14.19.35; RXN-8309)
   no enzyme is linked to this step in the database
   follows step 8
13. 1-18:1-2-16:2-monogalactosyldiacylglycerol + dioxygen + 2 reduced ferredoxin [iron-sulfur] cluster + 2 H+ => 1-18:1-2-16:3-monogalactosyldiacylglycerol + 2 H2O + 2 oxidized ferredoxin [iron-sulfur] cluster (EC 1.14.19.35; RXN-8303)
   no enzyme is linked to this step in the database
   follows step 9
14. 1-18:1-2-16:3-monogalactosyldiacylglycerol + dioxygen + 2 reduced ferredoxin [iron-sulfur] cluster + 2 H+ => 1-18:2-2-16:3-monogalactosyldiacylglycerol + 2 H2O + 2 oxidized ferredoxin [iron-sulfur] cluster (EC 1.14.19.23; RXN-8300)
   no enzyme is linked to this step in the database
15. 1-18:2-2-16:1-monogalactosyldiacylglycerol + dioxygen + 2 reduced ferredoxin [iron-sulfur] cluster + 2 H+ => 1-18:2-2-16:2-monogalactosyldiacylglycerol + 2 H2O + 2 oxidized ferredoxin [iron-sulfur] cluster (EC 1.14.19.23; RXN-8305)
   no enzyme is linked to this step in the database
   follows step 4
16. 1-18:2-2-16:2-monogalactosyldiacylglycerol + dioxygen + 2 reduced ferredoxin [iron-sulfur] cluster + 2 H+ => 1-18:2-2-16:3-monogalactosyldiacylglycerol + 2 H2O + 2 oxidized ferredoxin [iron-sulfur] cluster (EC 1.14.19.35; RXN-8306)
   no enzyme is linked to this step in the database
   follows step 10
17. 1-18:2-2-16:3-monogalactosyldiacylglycerol + dioxygen + 2 reduced ferredoxin [iron-sulfur] cluster + 2 H+ => 1-18:3-2-16:3-monogalactosyldiacylglycerol + 2 H2O + 2 oxidized ferredoxin [iron-sulfur] cluster (EC 1.14.19.35; RXN-8301)
   no enzyme is linked to this step in the database
   follows step 14
18. 1-18:2-2-18:2-monogalactosyldiacylglycerol + dioxygen + 2 reduced ferredoxin [iron-sulfur] cluster + 2 H+ => 1-18:3-2-18:2-monogalactosyldiacylglycerol + 2 H2O + 2 oxidized ferredoxin [iron-sulfur] cluster (EC 1.14.19.35; RXN-8366)
   no enzyme is linked to this step in the database
19. 1-18:3-2-18:2-monogalactosyldiacylglycerol + dioxygen + 2 reduced ferredoxin [iron-sulfur] cluster + 2 H+ => 1-18:3-2-18:3-monogalactosyldiacylglycerol + 2 H2O + 2 oxidized ferredoxin [iron-sulfur] cluster (EC 1.14.99.35; RXN-8369)
   no enzyme is linked to this step in the database
20. 1-18:2-2-18:2-monogalactosyldiacylglycerol + dioxygen + 2 reduced ferredoxin [iron-sulfur] cluster + 2 H+ => 1-18:2-2-18:3-monogalactosyldiacylglycerol + 2 H2O + 2 oxidized ferredoxin [iron-sulfur] cluster (EC 1.14.19.35; RXN-8367)
   no enzyme is linked to this step in the database
21. 1-18:2-2-18:3-monogalactosyldiacylglycerol + dioxygen + 2 reduced ferredoxin [iron-sulfur] cluster + 2 H+ => 1-18:3-2-18:3-monogalactosyldiacylglycerol + 2 H2O + 2 oxidized ferredoxin [iron-sulfur] cluster (EC 1.14.19.35; RXN-8368)
   no enzyme is linked to this step in the database
22. 1-18:1-2-16:0-digalactosyldiacylglycerol + dioxygen + 2 reduced ferredoxin [iron-sulfur] cluster + 2 H+ => 1-18:2-2-16:0-digalactosyldiacylglycerol + 2 H2O + 2 oxidized ferredoxin [iron-sulfur] cluster (EC 1.14.19.23; RXN-8363)
   no enzyme is linked to this step in the database
23. 1-18:2-2-16:0-digalactosyldiacylglycerol + dioxygen + a reduced two electron carrier => 1-18:3-2-16:0-digalactosyldiacylglycerol + 2 H2O + an oxidized electron carrier (EC 1.14.19.35; RXN-8364)
   no enzyme is linked to this step in the database
24. 1-18:2-2-18:2-digalactosyldiacylglycerol + dioxygen + 2 reduced ferredoxin [iron-sulfur] cluster + 2 H+ => 1-18:2-2-18:3-digalactosyldiacylglycerol + 2 H2O + 2 oxidized ferredoxin [iron-sulfur] cluster (EC 1.14.19.35; RXN-8313)
   no enzyme is linked to this step in the database
25. 1-18:2-2-18:3-digalactosyldiacylglycerol + dioxygen + 2 reduced ferredoxin [iron-sulfur] cluster + 2 H+ => 1-18:3-2-18:3-digalactosyldiacylglycerol + 2 H2O + 2 oxidized ferredoxin [iron-sulfur] cluster (EC 1.14.19.35; RXN-8314)
   no enzyme is linked to this step in the database
26. 1-18:2-2-18:2-digalactosyldiacylglycerol + dioxygen + 2 reduced ferredoxin [iron-sulfur] cluster + 2 H+ => 1-18:3-2-18:2-digalactosyldiacylglycerol + 2 H2O + 2 oxidized ferredoxin [iron-sulfur] cluster (EC 1.14.19.35; RXN-8310)
   no enzyme is linked to this step in the database
27. 1-18:3-2-18:2-digalactosyldiacylglycerol + dioxygen + 2 reduced ferredoxin [iron-sulfur] cluster + 2 H+ => 1-18:3-2-18:3-digalactosyldiacylglycerol + 2 H2O + 2 oxidized ferredoxin [iron-sulfur] cluster (EC 1.14.19.35; RXN-8311)
   no enzyme is linked to this step in the database
28. 1-16:0-2-18:2-digalactosyldiacylglycerol + dioxygen + 2 reduced ferredoxin [iron-sulfur] cluster + 2 H+ => 1-16:0-2-18:3-digalactosyldiacylglycerol + 2 H2O + 2 oxidized ferredoxin [iron-sulfur] cluster (EC 1.14.19.35; RXN-8365)
   no enzyme is linked to this step in the database

Genes (1): Sopen03g035640
